Organism: Paramormyrops kingsleyae. Proteins placed by automatic annotation (unreviewed entries).

Member: alpha-1,3-mannosyl-glycoprotein 2-beta-N-acetylglucosaminyltransferase (EC 2.4.1.101). Genes: ENSPKIG00000011357.1 (A0A3B3SJL8)
  N(4)-(alpha-D-Man-(1->3)-[alpha-D-Man-(1->3)-[alpha-D-Man-(1->6)]-alpha-D-Man-(1->6)]-beta-D-Man-(1->4)-beta-D-GlcNAc-(1->4)-beta-D-GlcNAc)-L-asparaginyl-[protein] (N-glucan mannose isomer 5A1,2) + UDP-N-acetyl-alpha-D-glucosamine = N(4)-{beta-D-GlcNAc-(1->2)-alpha-D-Man-(1->3)-[alpha-D-Man-(1->3)-[alpha-D-Man-(1->6)]-alpha-D-Man-(1->6)]-beta-D-Man-(1->4)-beta-D-GlcNAc-(1->4)-beta-D-GlcNAc}-L-asparaginyl-[protein] + UDP + H(+) [RHEA:11456]
Member: glycoprotein 6-alpha-L-fucosyltransferase (EC 2.4.1.68). Genes: ENSPKIG00000021345.1 (A0A3B3QD82), ENSPKIG00000013491.1 (A0A3B3STR1)
  N(4)-{beta-D-GlcNAc-(1->2)-alpha-D-Man-(1->3)-[beta-D-GlcNAc-(1->2)-alpha-D-Man-(1->6)]-beta-D-Man-(1->4)-beta-D-GlcNAc-(1->4)-beta-D-GlcNAc}-L-asparaginyl-[protein] + GDP-beta-L-fucose = an N(4)-{beta-D-GlcNAc-(1->2)-alpha-D-Man-(1->3)-[beta-D-GlcNAc-(1->2)-alpha-D-Man-(1->6)]-beta-D-Man-(1->4)-beta-D-GlcNAc-(1->4)-[alpha-L-Fuc-(1->6)]-beta-D-GlcNAc}-L-asparaginyl-[protein] + GDP + H(+) [RHEA:12985]
Member: UDP-N-acetylglucosamine--dolichyl-phosphate N-acetylglucosaminephosphotransferase (EC 2.7.8.15). Genes: ENSPKIG00000019260.1 (A0A3B3Q2M8)
  a di-trans,poly-cis-dolichyl phosphate + UDP-N-acetyl-alpha-D-glucosamine = an N-acetyl-alpha-D-glucosaminyl-diphospho-di-trans,poly-cis-dolichol + UMP [RHEA:13289]
Member: dolichyldiphosphatase (EC 3.6.1.43). Genes: ENSPKIG00000025145.1 (A0A3B3QUX8)
  a di-trans,poly-cis-dolichyl diphosphate + H2O = a di-trans,poly-cis-dolichyl phosphate + phosphate + H(+) [RHEA:14385]
Member: xylosylprotein 4-beta-galactosyltransferase (EC 2.4.1.133). Genes: ENSPKIG00000010180.1 (A0A3B3SEE0)
  3-O-(beta-D-xylosyl)-L-seryl-[protein] + UDP-alpha-D-galactose = 3-O-(beta-D-galactosyl-(1->4)-beta-D-xylosyl)-L-seryl-[protein] + UDP + H(+) [RHEA:15297]
Member: N-acetylgalactosaminide beta-1,3-galactosyltransferase (EC 2.4.1.122). Genes: ENSPKIG00000020278.1 (A0A3B3Q975), ENSPKIG00000008214.1 (A0A3B3S428)
  an N-acetyl-alpha-D-galactosaminyl derivative + UDP-alpha-D-galactose = a beta-D-galactosyl-(1->3)-N-acetyl-alpha-D-galactosaminyl derivative + UDP + H(+) [RHEA:15621]
Member: alpha-1,6-mannosyl-glycoprotein 6-beta-N-acetylglucosaminyltransferase (EC 2.4.1.155). Genes: ENSPKIG00000004746.1 (A0A3B3RMK3), ENSPKIG00000007882.1 (A0A3B3S236), ENSPKIG00000008390.1 (A0A3B3S4X2), ENSPKIG00000011670.1 (A0A3B3SL28)
  N(4)-{beta-D-GlcNAc-(1->2)-[beta-D-GlcNAc-(1->4)]-alpha-D-Man-(1->3)-[beta-D-GlcNAc-(1->2)-alpha-D-Man-(1->6)]-beta-D-Man-(1->4)-beta-D-GlcNAc-(1->4)-beta-D-GlcNAc}-L-asparaginyl-[protein] + UDP-N-acetyl-alpha-D-glucosamine = N(4)-{beta-D-GlcNAc-(1->2)-[beta-D-GlcNAc-(1->4)]-alpha-D-Man-(1->3)-[beta-D-GlcNAc-(1->2)-[beta-D-GlcNAc-(1->6)]-alpha-D-Man-(1->6)]-beta-D-Man-(1->4)-beta-D-GlcNAc-(1->4)-beta-D-GlcNAc}-L-asparaginyl-[protein] + UDP + H(+) [RHEA:16921]
Member: dolichyl-phosphate-mannose--protein mannosyltransferase (EC 2.4.1.109). Genes: ENSPKIG00000018915.1 (A0A3B3Q375), ENSPKIG00000003634.1 (A0A3B3RJF1)
  a di-trans,poly-cis-dolichyl beta-D-mannosyl phosphate + L-seryl-[protein] = 3-O-(alpha-D-mannosyl)-L-seryl-[protein] + a di-trans,poly-cis-dolichyl phosphate + H(+) [RHEA:17377]
  a di-trans,poly-cis-dolichyl beta-D-mannosyl phosphate + L-threonyl-[protein] = 3-O-(alpha-D-mannosyl)-L-threonyl-[protein] + a di-trans,poly-cis-dolichyl phosphate + H(+) [RHEA:53396]
Member: N-acetyllactosamine synthase (EC 2.4.1.90). Genes: ENSPKIG00000023822.1 (A0A3B3QS74), ENSPKIG00000025614.1 (A0A3B3R0Z3), ENSPKIG00000011065.1 (A0A3B3SH69), ENSPKIG00000014983.1 (A0A3B3T025)
  N-acetyl-D-glucosamine + UDP-alpha-D-galactose = beta-D-galactosyl-(1->4)-N-acetyl-D-glucosamine + UDP + H(+) [RHEA:17745]
Member: N-acetyllactosamine synthase (EC 2.4.1.90); neolactotriaosylceramide beta-1,4-galactosyltransferase (EC 2.4.1.275); beta-N-acetylglucosaminylglycopeptide beta-1,4-galactosyltransferase (EC 2.4.1.38). Genes: ENSPKIG00000024219.1 (A0A3B3QTG7)
  N-acetyl-D-glucosamine + UDP-alpha-D-galactose = beta-D-galactosyl-(1->4)-N-acetyl-D-glucosamine + UDP + H(+) [RHEA:17745]
  a beta-D-GlcNAc-(1->3)-beta-D-Gal-(1->4)-beta-D-Glc-(1<->1)-Cer(d18:1(4E)) + UDP-alpha-D-galactose = a neolactoside nLc4Cer(d18:1(4E)) + UDP + H(+) [RHEA:31499]
  an N-acetyl-beta-D-glucosaminyl derivative + UDP-alpha-D-galactose = a beta-D-galactosyl-(1->4)-N-acetyl-beta-D-glucosaminyl derivative + UDP + H(+) [RHEA:22932]
  a neolactoside IV(3)-beta-GlcNAc-nLc4Cer + UDP-alpha-D-galactose = a neolactoside nLc6Cer + UDP + H(+) [RHEA:62548]
  a beta-D-glucosylceramide + UDP-alpha-D-galactose = a beta-D-galactosyl-(1->4)-beta-D-glucosyl-(1<->1)-ceramide + UDP + H(+) [RHEA:62552]
Member: N-acetylglucosaminyl-proteoglycan 4-beta-glucuronosyltransferase (EC 2.4.1.225); glucuronosyl-N-acetylglucosaminyl-proteoglycan 4-alpha-N-acetylglucosaminyltransferase (EC 2.4.1.224). Genes: ENSPKIG00000018929.1 (A0A3B3Q3I0), ENSPKIG00000022201.1 (A0A3B3QHI8), ENSPKIG00000015932.1 (A0A3B3T649)
  3-O-{alpha-D-GlcNAc-[(1->4)-beta-D-GlcA-(1->4)-alpha-D-GlcNAc](n)-(1->4)-beta-D-GlcA-(1->3)-beta-D-Gal-(1->3)-beta-D-Gal-(1->4)-beta-D-Xyl}-L-seryl-[protein] + UDP-alpha-D-glucuronate = 3-O-{[(1->4)-beta-D-GlcA-(1->4)-alpha-D-GlcNAc](n+1)-(1->4)-beta-D-GlcA-(1->3)-beta-D-Gal-(1->3)-beta-D-Gal-(1->4)-beta-D-Xyl}-L-seryl-[protein] + UDP + H(+) [RHEA:20908]
  3-O-{[(1->4)-beta-D-GlcA-(1->4)-alpha-D-GlcNAc](n)-(1->4)-beta-D-GlcA-(1->3)-beta-D-Gal-(1->3)-beta-D-Gal-(1->4)-beta-D-Xyl}-L-seryl-[protein] + UDP-N-acetyl-alpha-D-glucosamine = 3-O-{alpha-D-GlcNAc-[(1->4)-beta-D-GlcA-(1->4)-alpha-D-GlcNAc](n)-(1->4)-beta-D-GlcA-(1->3)-beta-D-Gal-(1->3)-beta-D-Gal-(1->4)-beta-D-Xyl}-L-seryl-[protein] + UDP + H(+) [RHEA:16213]
Member: dolichyl-phosphate beta-D-mannosyltransferase (EC 2.4.1.83). Genes: ENSPKIG00000023975.1 (A0A3B3QQW0)
  a di-trans,poly-cis-dolichyl phosphate + GDP-alpha-D-mannose = a di-trans,poly-cis-dolichyl beta-D-mannosyl phosphate + GDP [RHEA:21184]
Member: dolichyl-diphosphooligosaccharide--protein glycotransferase (EC 2.4.99.18). Genes: ENSPKIG00000021440.1 (A0A3B3QER7), ENSPKIG00000014469.1 (A0A3B3SY87), ENSPKIG00000016006.1 (A0A3B3T641)
  a di-trans,poly-cis-dolichyl diphosphooligosaccharide + L-asparaginyl-[protein] = N(4)-(oligosaccharide-(1->4)-N-acetyl-beta-D-glucosaminyl-(1->4)-N-acetyl-beta-D-glucosaminyl)-L-asparaginyl-[protein] + a di-trans,poly-cis-dolichyl diphosphate + H(+) [RHEA:22980]
Member: galactosylgalactosylxylosylprotein 3-beta-glucuronosyltransferase (EC 2.4.1.135). Genes: ENSPKIG00000024966.1 (A0A3B3QXH0), ENSPKIG00000001664.1 (A0A3B3R7D9), ENSPKIG00000002632.1 (A0A3B3RCV9), ENSPKIG00000006876.1 (A0A3B3RXX2), ENSPKIG00000015622.1 (A0A3B3T4Q4)
  3-O-(beta-D-galactosyl-(1->3)-beta-D-galactosyl-(1->4)-beta-D-xylosyl)-L-seryl-[protein] + UDP-alpha-D-glucuronate = 3-O-(beta-D-GlcA-(1->3)-beta-D-Gal-(1->3)-beta-D-Gal-(1->4)-beta-D-Xyl)-L-seryl-[protein] + UDP + H(+) [RHEA:24168]
Member: GDP-Man:Man2GlcNAc2-PP-dolichol alpha-1,6-mannosyltransferase (EC 2.4.1.257); GDP-Man:Man1GlcNAc2-PP-dolichol alpha-1,3-mannosyltransferase (EC 2.4.1.132). Genes: ENSPKIG00000014585.1 (A0A3B3SZS1)
  an alpha-D-Man-(1->3)-beta-D-Man-(1->4)-beta-D-GlcNAc-(1->4)-alpha-D-GlcNAc-diphospho-di-trans,poly-cis-dolichol + GDP-alpha-D-mannose = an alpha-D-Man-(1->3)-[alpha-D-Man-(1->6)]-beta-D-Man-(1->4)-beta-D-GlcNAc-(1->4)-alpha-D-GlcNAc-diphospho-di-trans,poly-cis-dolichol + GDP + H(+) [RHEA:29519]
  a beta-D-Man-(1->4)-beta-D-GlcNAc-(1->4)-alpha-D-GlcNAc-diphospho-di-trans,poly-cis-dolichol + GDP-alpha-D-mannose = an alpha-D-Man-(1->3)-beta-D-Man-(1->4)-beta-D-GlcNAc-(1->4)-alpha-D-GlcNAc-diphospho-di-trans,poly-cis-dolichol + GDP + H(+) [RHEA:29515]
  a beta-D-Man-(1->4)-beta-D-GlcNAc-(1->4)-alpha-D-GlcNAc-diphospho-di-trans,poly-cis-dolichol + GDP-alpha-D-mannose = an alpha-D-Man-(1->6)-beta-D-Man-(1->4)-beta-D-GlcNAc-(1->4)-alpha-D-GlcNAc-diphospho-di-trans,poly-cis-dolichol + GDP + H(+) [RHEA:79023]
  an alpha-D-Man-(1->6)-beta-D-Man-(1->4)-beta-D-GlcNAc-(1->4)-alpha-D-GlcNAc-diphospho-di-trans,poly-cis-dolichol + GDP-alpha-D-mannose = an alpha-D-Man-(1->3)-[alpha-D-Man-(1->6)]-beta-D-Man-(1->4)-beta-D-GlcNAc-(1->4)-alpha-D-GlcNAc-diphospho-di-trans,poly-cis-dolichol + GDP + H(+) [RHEA:79027]
Member: GDP-Man:Man3GlcNAc2-PP-dolichol alpha-1,2-mannosyltransferase (EC 2.4.1.131). Genes: ENSPKIG00000019864.1 (A0A3B3Q4W1)
  an alpha-D-Man-(1->3)-[alpha-D-Man-(1->6)]-beta-D-Man-(1->4)-beta-D-GlcNAc-(1->4)-alpha-D-GlcNAc-diphospho-di-trans,poly-cis-dolichol + 2 GDP-alpha-D-mannose = an alpha-D-Man-(1->2)-alpha-D-Man-(1->2)-alpha-D-Man-(1->3)-[alpha-D-Man-(1->6)]-beta-D-Man-(1->4)-beta-D-GlcNAc-(1->4)-alpha-D-GlcNAc-diphospho-di-trans,poly-cis-dolichol + 2 GDP + 2 H(+) [RHEA:29523]
Member: dolichyl-P-Man:Man5GlcNAc2-PP-dolichol alpha-1,3-mannosyltransferase (EC 2.4.1.258). Genes: ENSPKIG00000014561.1 (A0A3B3SZA7)
  an alpha-D-Man-(1->2)-alpha-D-Man-(1->2)-alpha-D-Man-(1->3)-[alpha-D-Man-(1->6)]-beta-D-Man-(1->4)-beta-D-GlcNAc-(1->4)-alpha-D-GlcNAc-diphospho-di-trans,poly-cis-dolichol + a di-trans,poly-cis-dolichyl beta-D-mannosyl phosphate = an alpha-D-Man-(1->2)-alpha-D-Man-(1->2)-alpha-D-Man-(1->3)-[alpha-D-Man-(1->3)-alpha-D-Man-(1->6)]-beta-D-Man-(1->4)-beta-D-GlcNAc-(1->4)-alpha-D-GlcNAc-diphospho-di-trans,poly-cis-dolichol + a di-trans,poly-cis-dolichyl phosphate + H(+) [RHEA:29527]
Member: dolichyl-P-Man:Man7GlcNAc2-PP-dolichol alpha-1,6-mannosyltransferase (EC 2.4.1.260). Genes: ENSPKIG00000014771.1 (A0A3B3T164)
  an alpha-D-Man-(1->2)-alpha-D-Man-(1->2)-alpha-D-Man-(1->3)-[alpha-D-Man-(1->2)-alpha-D-Man-(1->3)-alpha-D-Man-(1->6)]-beta-D-Man-(1->4)-beta-D-GlcNAc-(1->4)-alpha-D-GlcNAc-diphospho-di-trans,poly-cis-dolichol + a di-trans,poly-cis-dolichyl beta-D-mannosyl phosphate = an alpha-D-Man-(1->2)-alpha-D-Man-(1->2)-alpha-D-Man-(1->3)-[alpha-D-Man-(1->2)-alpha-D-Man-(1->3)-[alpha-D-Man-(1->6)]-alpha-D-Man-(1->6)]-beta-D-Man-(1->4)-beta-D-GlcNAc-(1->4)-alpha-D-GlcNAc-diphospho-di-trans,poly-cis-dolichol + a di-trans,poly-cis-dolichyl phosphate + H(+) [RHEA:29535]
Member: dolichyl-P-Glc:Man9GlcNAc2-PP-dolichol alpha-1,3-glucosyltransferase (EC 2.4.1.267). Genes: ENSPKIG00000013621.1 (A0A3B3STZ1)
  an alpha-D-Man-(1->2)-alpha-D-Man-(1->2)-alpha-D-Man-(1->3)-[alpha-D-Man-(1->2)-alpha-D-Man-(1->3)-[alpha-D-Man-(1->2)-alpha-D-Man-(1->6)]-alpha-D-Man-(1->6)]-beta-D-Man-(1->4)-beta-D-GlcNAc-(1->4)-alpha-D-GlcNAc-diphospho-di-trans,poly-cis-dolichol + a di-trans,poly-cis-dolichyl beta-D-glucosyl phosphate = an alpha-D-Glc-(1->3)-alpha-D-Man-(1->2)-alpha-D-Man-(1->2)-alpha-D-Man-(1->3)-[alpha-D-Man-(1->2)-alpha-D-Man-(1->3)-[alpha-D-Man-(1->2)-alpha-D-Man-(1->6)]-alpha-D-Man-(1->6)]-beta-D-Man-(1->4)-beta-D-GlcNAc-(1->4)-alpha-D-GlcNAc-diphospho-di-trans,poly-cis-dolichol + a di-trans,poly-cis-dolichyl phosphate + H(+) [RHEA:30635]
Member: glucosylceramide beta-1,4-galactosyltransferase (EC 2.4.1.274). Genes: ENSPKIG00000003603.1 (A0A3B3RGX9), ENSPKIG00000005447.1 (A0A3B3RQD9), ENSPKIG00000005695.1 (A0A3B3RRL1), ENSPKIG00000007532.1 (A0A3B3S264)
  a beta-D-glucosyl-(1<->1')-N-acylsphing-4-enine + UDP-alpha-D-galactose = a beta-D-Gal-(1->4)-beta-D-Glc-(1<->1)-Cer(d18:1(4E)) + UDP + H(+) [RHEA:31495]
Member: protein O-mannose beta-1,4-N-acetylglucosaminyltransferase (EC 2.4.1.312). Genes: ENSPKIG00000012403.1 (A0A3B3SQ95)
  3-O-(alpha-D-mannosyl)-L-threonyl-[protein] + UDP-N-acetyl-alpha-D-glucosamine = 3-O-(N-acetyl-beta-D-glucosaminyl-(1->4)-alpha-D-mannosyl)-L-threonyl-[protein] + UDP + H(+) [RHEA:37663]
Member. Genes: ENSPKIG00000016586.1 (A0A3B3T787)
  3-O-[beta-D-Xyl-(1->4)-Rib-ol-P-Rib-ol-P-3-beta-D-GalNAc-(1->3)-beta-D-GlcNAc-(1->4)-(O-6-P-alpha-D-Man)]-Thr-[protein] + UDP-alpha-D-glucuronate = 3-O-[beta-D-GlcA-(1->3)-beta-D-Xyl-(1->4)-Rib-ol-P-Rib-ol-P-3-beta-D-GalNAc-(1->3)-beta-D-GlcNAc-(1->4)-(O-6-P-alpha-D-Man)]-Thr-[protein] + UDP + H(+) [RHEA:46860]
Member: polypeptide N-acetylgalactosaminyltransferase (EC 2.4.1.41). Genes: ENSPKIG00000020594.1 (A0A3B3QAV4), ENSPKIG00000000631.1 (A0A3B3R2R1), ENSPKIG00000001478.1 (A0A3B3R896), ENSPKIG00000005814.1 (A0A3B3RS92), ENSPKIG00000006370.1 (A0A3B3RV03), ENSPKIG00000010410.1 (A0A3B3SE79), ENSPKIG00000016490.1 (A0A3B3T6V2), ENSPKIG00000017665.1 (A0A3B3TDX0)
  L-threonyl-[protein] + UDP-N-acetyl-alpha-D-galactosamine = a 3-O-[N-acetyl-alpha-D-galactosaminyl]-L-threonyl-[protein] + UDP + H(+) [RHEA:52424]
  L-seryl-[protein] + UDP-N-acetyl-alpha-D-galactosamine = a 3-O-[N-acetyl-alpha-D-galactosaminyl]-L-seryl-[protein] + UDP + H(+) [RHEA:23956]
Member: ditrans,polycis-polyprenyl diphosphate synthase [(2E,6E)-farnesyl diphosphate specific] (EC 2.5.1.87). Genes: ENSPKIG00000014250.1 (A0A3B3SWT0)
  n isopentenyl diphosphate + (2E,6E)-farnesyl diphosphate = a di-trans,poly-cis-polyprenyl diphosphate + n diphosphate [RHEA:53008]
Member: dolichyl-phosphate-mannose--protein mannosyltransferase (EC 2.4.1.109). Genes: ENSPKIG00000018915.1 (A0A3B3Q3K2), ENSPKIG00000003634.1 (A0A3B3RJM6)
  a di-trans,poly-cis-dolichyl beta-D-mannosyl phosphate + L-threonyl-[protein] = 3-O-(alpha-D-mannosyl)-L-threonyl-[protein] + a di-trans,poly-cis-dolichyl phosphate + H(+) [RHEA:53396]
  a di-trans,poly-cis-dolichyl beta-D-mannosyl phosphate + L-seryl-[protein] = 3-O-(alpha-D-mannosyl)-L-seryl-[protein] + a di-trans,poly-cis-dolichyl phosphate + H(+) [RHEA:17377]
Member: D-ribitol-5-phosphate cytidylyltransferase (EC 2.7.7.40). Genes: ENSPKIG00000011906.1 (A0A3B3SM83)
  D-ribulose 5-phosphate + CTP + H(+) = CDP-D-ribulose + diphosphate [RHEA:53612]
  D-ribitol 5-phosphate + CTP + H(+) = CDP-L-ribitol + diphosphate [RHEA:12456]
  D-ribose 5-phosphate + CTP + H(+) = CDP-D-ribose + diphosphate [RHEA:53872]
Member. Genes: ENSPKIG00000010659.1 (A0A3B3SGB7)
  3-O-(alpha-D-mannosyl)-L-threonyl-[protein] + UDP-N-acetyl-alpha-D-glucosamine = 3-O-(N-acetyl-beta-D-glucosaminyl-(1->2)-alpha-D-mannosyl)-L-threonyl-[protein] + UDP + H(+) [RHEA:54128]
Member. Genes: ENSPKIG00000024936.1 (A0A3B3QXC3), ENSPKIG00000011110.1 (A0A3B3SHD5), ENSPKIG00000013273.1 (A0A3B3STJ5), ENSPKIG00000014287.1 (A0A3B3SWX2)
  an N-acetyl-alpha-neuraminyl-(2->3)-beta-D-galactosyl-(1->4)-N-acetyl-beta-D-glucosaminyl derivative + GDP-beta-L-fucose = an alpha-Neu5Ac-(2->3)-beta-D-Gal-(1->4)-[alpha-L-Fuc-(1->3)]-beta-D-GlcNAc derivative + GDP + H(+) [RHEA:56076]
Member: 4-galactosyl-N-acetylglucosaminide 3-alpha-L-fucosyltransferase (EC 2.4.1.152). Genes: ENSPKIG00000013886.1 (A0A3B3SWX0)
  an N-acetyl-alpha-neuraminyl-(2->3)-beta-D-galactosyl-(1->4)-N-acetyl-beta-D-glucosaminyl derivative + GDP-beta-L-fucose = an alpha-Neu5Ac-(2->3)-beta-D-Gal-(1->4)-[alpha-L-Fuc-(1->3)]-beta-D-GlcNAc derivative + GDP + H(+) [RHEA:56076]
  a beta-D-galactosyl-(1->4)-N-acetyl-beta-D-glucosaminyl derivative + GDP-beta-L-fucose = a beta-D-galactosyl-(1->4)-[alpha-L-fucosyl-(1->3)]-N-acetyl-beta-D-glucosaminyl derivative + GDP + H(+) [RHEA:14257]
  a neolactoside nLc4Cer + GDP-beta-L-fucose = a neolactoside III(3)-alpha-Fuc-nLc4Cer + GDP + H(+) [RHEA:48376]
  an alpha-Neu5Ac-(2->3)-beta-D-Gal-(1->4)-beta-D-GlcNAc-(1->3)-beta-D-Gal-(1->4)-beta-D-GlcNAc derivative + GDP-beta-L-fucose = an alpha-Neu5Ac-(2->3)-beta-D-Gal-(1->4)-beta-D-GlcNAc-(1->3)-beta-D-Gal-(1->4)-[alpha-L-Fuc-(1->3)]-beta-D-GlcNAc derivative + GDP + H(+) [RHEA:68044]
  alpha-N-glycoloylneuraminosyl-(2->3)-beta-D-galactosyl-(1->4)-N-acetyl-beta-D-glucosaminyl-(1->3)-beta-D-galactosyl-(1->4)-N-acetyl-beta-D-glucosaminyl-(1->3)-beta-D-galactosyl-(1->4)-beta-D-glucosyl-(1<->1')-ceramide + GDP-beta-L-fucose = alpha-N-glycoloylneuraminosyl-(2->3)-beta-D-galactosyl-(1->4)-N-acetyl-beta-D-glucosaminyl-(1->3)-beta-D-galactosyl-(1->4)-[alpha-L-fucosyl-(1->3)]-N-acetyl-beta-D-glucosaminyl-(1->3)-beta-D-galactosyl-(1->4)-beta-D-glucosyl-(1<->1')-ceramide + GDP + H(+) [RHEA:48388]
  an alpha-L-Fuc-(1->2)-beta-D-Gal-(1->4)-beta-D-GlcNAc derivative + GDP-beta-L-fucose = an alpha-L-Fuc-(1->2)-beta-D-Gal-(1->4)-[alpha-L-Fuc-(1->3)]-beta-D-GlcNAc derivative + GDP + H(+) [RHEA:77191]
  alpha-D-galactosyl-(1->3)-beta-D-galactosyl-(1->4)-N-acetyl-beta-D-glucosaminyl-(1->3)-beta-D-galactosyl-(1->4)-beta-D-glucosyl-(1<->1')-ceramide + GDP-beta-L-fucose = a neolactoside IV(3)-alpha-Gal,III(3)-alpha-Fuc-nLc4Cer + GDP + H(+) [RHEA:48380]
  beta-D-Gal-(1->4)-beta-D-GlcNAc-(1->3)-beta-D-Gal-(1->4)-D-Glc + GDP-beta-L-fucose = beta-D-Gal-(1->4)-[alpha-L-Fuc-(1->3)]-beta-D-GlcNAc-(1->3)-beta-D-Gal-(1->4)-D-Glc + GDP + H(+) [RHEA:77187]
Member: 4-galactosyl-N-acetylglucosaminide 3-alpha-L-fucosyltransferase (EC 2.4.1.152). Genes: ENSPKIG00000018708.1 (A0A3B3QYY2)
  an N-acetyl-alpha-neuraminyl-(2->3)-beta-D-galactosyl-(1->4)-N-acetyl-beta-D-glucosaminyl derivative + GDP-beta-L-fucose = an alpha-Neu5Ac-(2->3)-beta-D-Gal-(1->4)-[alpha-L-Fuc-(1->3)]-beta-D-GlcNAc derivative + GDP + H(+) [RHEA:56076]
  a beta-D-galactosyl-(1->4)-N-acetyl-beta-D-glucosaminyl derivative + GDP-beta-L-fucose = a beta-D-galactosyl-(1->4)-[alpha-L-fucosyl-(1->3)]-N-acetyl-beta-D-glucosaminyl derivative + GDP + H(+) [RHEA:14257]
  an alpha-Neu5Ac-(2->3)-beta-D-Gal-(1->4)-beta-D-GlcNAc-(1->3)-beta-D-Gal-(1->4)-beta-D-GlcNAc derivative + GDP-beta-L-fucose = an alpha-Neu5Ac-(2->3)-beta-D-Gal-(1->4)-beta-D-GlcNAc-(1->3)-beta-D-Gal-(1->4)-[alpha-L-Fuc-(1->3)]-beta-D-GlcNAc derivative + GDP + H(+) [RHEA:68044]
  a neolactoside nLc4Cer + GDP-beta-L-fucose = a neolactoside III(3)-alpha-Fuc-nLc4Cer + GDP + H(+) [RHEA:48376]
  beta-D-Gal-(1->4)-beta-D-GlcNAc-(1->3)-beta-D-Gal-(1->4)-D-Glc + GDP-beta-L-fucose = beta-D-Gal-(1->4)-[alpha-L-Fuc-(1->3)]-beta-D-GlcNAc-(1->3)-beta-D-Gal-(1->4)-D-Glc + GDP + H(+) [RHEA:77187]
  an alpha-L-Fuc-(1->2)-beta-D-Gal-(1->4)-beta-D-GlcNAc derivative + GDP-beta-L-fucose = an alpha-L-Fuc-(1->2)-beta-D-Gal-(1->4)-[alpha-L-Fuc-(1->3)]-beta-D-GlcNAc derivative + GDP + H(+) [RHEA:77191]
  alpha-N-glycoloylneuraminosyl-(2->3)-beta-D-galactosyl-(1->4)-N-acetyl-beta-D-glucosaminyl-(1->3)-beta-D-galactosyl-(1->4)-N-acetyl-beta-D-glucosaminyl-(1->3)-beta-D-galactosyl-(1->4)-beta-D-glucosyl-(1<->1')-ceramide + GDP-beta-L-fucose = alpha-N-glycoloylneuraminosyl-(2->3)-beta-D-galactosyl-(1->4)-N-acetyl-beta-D-glucosaminyl-(1->3)-beta-D-galactosyl-(1->4)-[alpha-L-fucosyl-(1->3)]-N-acetyl-beta-D-glucosaminyl-(1->3)-beta-D-galactosyl-(1->4)-beta-D-glucosyl-(1<->1')-ceramide + GDP + H(+) [RHEA:48388]
  alpha-D-galactosyl-(1->3)-beta-D-galactosyl-(1->4)-N-acetyl-beta-D-glucosaminyl-(1->3)-beta-D-galactosyl-(1->4)-beta-D-glucosyl-(1<->1')-ceramide + GDP-beta-L-fucose = a neolactoside IV(3)-alpha-Gal,III(3)-alpha-Fuc-nLc4Cer + GDP + H(+) [RHEA:48380]
Member: 4-galactosyl-N-acetylglucosaminide 3-alpha-L-fucosyltransferase (EC 2.4.1.152). Genes: ENSPKIG00000022413.1 (A0A3B3QII0)
  an N-acetyl-alpha-neuraminyl-(2->3)-beta-D-galactosyl-(1->4)-N-acetyl-beta-D-glucosaminyl derivative + GDP-beta-L-fucose = an alpha-Neu5Ac-(2->3)-beta-D-Gal-(1->4)-[alpha-L-Fuc-(1->3)]-beta-D-GlcNAc derivative + GDP + H(+) [RHEA:56076]
  a beta-D-galactosyl-(1->4)-N-acetyl-beta-D-glucosaminyl derivative + GDP-beta-L-fucose = a beta-D-galactosyl-(1->4)-[alpha-L-fucosyl-(1->3)]-N-acetyl-beta-D-glucosaminyl derivative + GDP + H(+) [RHEA:14257]
  an alpha-Neu5Ac-(2->3)-beta-D-Gal-(1->4)-beta-D-GlcNAc-(1->3)-beta-D-Gal-(1->4)-beta-D-GlcNAc derivative + GDP-beta-L-fucose = an alpha-Neu5Ac-(2->3)-beta-D-Gal-(1->4)-beta-D-GlcNAc-(1->3)-beta-D-Gal-(1->4)-[alpha-L-Fuc-(1->3)]-beta-D-GlcNAc derivative + GDP + H(+) [RHEA:68044]
  an alpha-Neu5Ac-(2->3)-beta-D-Gal-(1->4)-beta-D-GlcNAc6S derivative + GDP-beta-L-fucose = an alpha-Neu5Ac-(2->3)-beta-D-Gal-(1->4)-[alpha-L-Fuc-(1->3)]-beta-D-GlcNAc6S derivative + GDP + H(+) [RHEA:62004]
Member. Genes: ENSPKIG00000011057.1 (A0A3B3SHB9), ENSPKIG00000015319.1 (A0A3B3T235)
  N(4)-(alpha-D-Man-(1->2)-alpha-D-Man-(1->2)-alpha-D-Man-(1->3)-[alpha-D-Man-(1->2)-alpha-D-Man-(1->3)-[alpha-D-Man-(1->2)-alpha-D-Man-(1->6)]-alpha-D-Man-(1->6)]-beta-D-Man-(1->4)-beta-D-GlcNAc-(1->4)-beta-D-GlcNAc)-L-asparaginyl-[protein] (N-glucan mannose isomer 9A1,2,3B1,2,3) + UDP-alpha-D-glucose = N(4)-(alpha-D-Glc-(1->3)-alpha-D-Man-(1->2)-alpha-D-Man-(1->2)-alpha-D-Man-(1->3)-[alpha-D-Man-(1->2)-alpha-D-Man-(1->3)-[alpha-D-Man-(1->2)-alpha-D-Man-(1->6)]-alpha-D-Man-(1->6)]-beta-D-Man-(1->4)-beta-D-GlcNAc-(1->4)-beta-D-GlcNAc)-L-asparaginyl-[protein] + UDP + H(+) [RHEA:61304]
Member: peptide-O-fucosyltransferase (EC 2.4.1.221). Genes: ENSPKIG00000025470.1 (A0A3B3QZA2), ENSPKIG00000005881.1 (A0A3B3RUW8)
  L-seryl-[protein] + GDP-beta-L-fucose = 3-O-(alpha-L-fucosyl)-L-seryl-[protein] + GDP + H(+) [RHEA:63644]
  L-threonyl-[protein] + GDP-beta-L-fucose = 3-O-(alpha-L-fucosyl)-L-threonyl-[protein] + GDP + H(+) [RHEA:70491]
Member: peptide-O-fucosyltransferase (EC 2.4.1.221). Genes: ENSPKIG00000025470.1 (A0A3B3QZS7), ENSPKIG00000014605.1 (A0A3B3T0B5)
  L-threonyl-[protein] + GDP-beta-L-fucose = 3-O-(alpha-L-fucosyl)-L-threonyl-[protein] + GDP + H(+) [RHEA:70491]
  L-seryl-[protein] + GDP-beta-L-fucose = 3-O-(alpha-L-fucosyl)-L-seryl-[protein] + GDP + H(+) [RHEA:63644]
Member: polyprenal reductase (EC 1.3.1.94); 3-oxo-5alpha-steroid 4-dehydrogenase (NADP(+)) (EC 1.3.1.22). Genes: ENSPKIG00000003108.1 (A0A3B3RH72)
  a di-trans,poly-cis-dolichal + NADP(+) = a di-trans,poly-cis-polyprenal + NADPH + H(+) [RHEA:80727]
  a 3-oxo-5alpha-steroid + NADP(+) = a 3-oxo-Delta(4)-steroid + NADPH + H(+) [RHEA:54384]
  androst-4-ene-3,17-dione + NADPH + H(+) = 5alpha-androstan-3,17-dione + NADP(+) [RHEA:50816]
  17beta-hydroxy-5alpha-androstan-3-one + NADP(+) = testosterone + NADPH + H(+) [RHEA:50820]
Other members. Genes: ENSPKIG00000019580.1 (A0A3B3Q6F4), ENSPKIG00000021474.1 (A0A3B3QDU3), ENSPKIG00000022098.1 (A0A3B3QHY1), ENSPKIG00000022679.1 (A0A3B3QKK4), ENSPKIG00000022519.1 (A0A3B3QKV5), ENSPKIG00000023527.1 (A0A3B3QNP4), ENSPKIG00000023993.1 (A0A3B3QPC7), ENSPKIG00000023350.1 (A0A3B3QPY8), ENSPKIG00000024223.1 (A0A3B3QQI5), ENSPKIG00000024639.1 (A0A3B3QUK5), ENSPKIG00000024956.1 (A0A3B3QW46), ENSPKIG00000000165.1 (A0A3B3R0S0), ENSPKIG00000000463.1 (A0A3B3R200), ENSPKIG00000000448.1 (A0A3B3R3J7), ENSPKIG00000000697.1 (A0A3B3R5H1), ENSPKIG00000001506.1 (A0A3B3R967), ENSPKIG00000002338.1 (A0A3B3RAK4), ENSPKIG00000002739.1 (A0A3B3RCP0), ENSPKIG00000003001.1 (A0A3B3RET1), ENSPKIG00000005304.1 (A0A3B3RRZ7), ENSPKIG00000006370.1 (A0A3B3RUZ1), ENSPKIG00000006430.1 (A0A3B3RVD5), ENSPKIG00000006634.1 (A0A3B3RW70), ENSPKIG00000008138.1 (A0A3B3S369), ENSPKIG00000009438.1 (A0A3B3S9D3), ENSPKIG00000009588.1 (A0A3B3SA38), ENSPKIG00000009986.1 (A0A3B3SDH2), ENSPKIG00000010314.1 (A0A3B3SDL6), ENSPKIG00000011070.1 (A0A3B3SHC5), ENSPKIG00000011247.1 (A0A3B3SI31), ENSPKIG00000012470.1 (A0A3B3SPV6), ENSPKIG00000013059.1 (A0A3B3SRI8), ENSPKIG00000013905.1 (A0A3B3SWE3), ENSPKIG00000014284.1 (A0A3B3SX05), ENSPKIG00000014323.1 (A0A3B3SYX9), ENSPKIG00000014362.1 (A0A3B3SZC1), ENSPKIG00000014730.1 (A0A3B3T0W5), ENSPKIG00000015070.1 (A0A3B3T263), ENSPKIG00000015804.1 (A0A3B3T3S4), ENSPKIG00000016114.1 (A0A3B3T766), ENSPKIG00000016164.1 (A0A3B3T7S8), ENSPKIG00000017318.1 (A0A3B3TC06), ENSPKIG00000017665.1 (A0A3B3TDP6)

Pathway: protein glycosylation (protein modification) in Paramormyrops kingsleyae.
